Gut microbiome atlas model msp_0525: Lipoic acid metabolism
Organism: unclassified Muribaculaceae (metagenomic species pangenome msp_0525)
3 reactions.
The model file names no subsystems; reactions are grouped by the subsystem or pathway that their identifiers have in BiGG, VMH, KEGG or MetaCyc, so a group may be only a fragment of its pathway.

- ATP + H+ + Lipoate ⇌ PPi + Lipoyl-AMP in the cytosol. ATP:lipoate adenylyltransferase (EC 2.7.7.63), no gene assigned.
- Lipoyl-AMP + Apoprotein → AMP + H+ + Protein N6-(lipoyl)lysine in the cytosol. rxn07585 (EC 2.7.7.63), no gene assigned.
- 2 S-Adenosyl-L-methionine + 2 S + Protein N6-(octanoyl)lysine → 2 L-Methionine + 2 5'-Deoxyadenosine + Protein N6-(lipoyl)lysine in the cytosol. protein N6-(octanoyl)lysine:sulfur sulfurtransferase (EC 2.8.1.8), no gene assigned.